Organism: Homo sapiens

Components:
NKAPD1 (Uncharacterized protein NKAPD1, UniProt Q6ZUT1)
PRPF38A (Pre-mRNA-splicing factor 38A, UniProt Q8NAV1)

hu.MAP: huMAP3_02972.1
Evidence: machine learning method evidence used in automatic assertion (ECO:0008004)

Complex: Predicted complex NKAPD1-PRPF38A
Complex Portal accession: CPX-13122